Drug metabolism - other enzymes in unclassified Lachnospiraceae (metagenomic species pangenome msp_0238)
Subsystem of Gut microbiome atlas model msp_0238, a genome-scale metabolic model of unclassified Lachnospiraceae (metagenomic species pangenome msp_0238). It holds 9 reactions.
The model file names no subsystems; reactions are grouped by the subsystem or pathway that their identifiers have in BiGG, VMH, KEGG or MetaCyc, so a group may be only a fragment of its pathway.

1. 5'-deoxy-5-fluorocytidine aminohydrolase (rxn11749), EC 3.5.4.5
   NH3 + Doxifluridine => H2O + H+ + 5'-Deoxy-5-fluorocytidine  (cytosol)

2. alpha-fluoro-beta-ureidopropionic acid amidohydrolase (rxn11756), EC 3.5.1.6
   H2O + 2 H+ + 2-Fluoro-3-ureidopropionic acid => CO2 + NH3 + alpha-Fluoro-beta-alanine  (cytosol)

3. 5-fluorouridine monophosphate:diphosphate (rxn11759), EC 2.4.2.10
   PRPP + 5-FU => PPi + 5-Fluorouridine monophosphate  (cytosol)

4. ATP:5-fluorouridine 5'-phosphotransferase (rxn11760), EC 2.7.1.48
   ATP + 5-Fluorouridine <=> ADP + 5-Fluorouridine monophosphate  (cytosol)

5. 6-thioinosine 5'-monophosphate:diphosphate (rxn11765), EC 2.4.2.8
   PRPP + Mercaptopurine <=> PPi + 6-Thioinosine 5'-monophosphate  (cytosol)

6. 6-thioinosine 5'-monophosphate:NAD+ oxidoreductase (rxn11768), EC 1.1.1.205
   H2O + NAD + 6-Thioinosine 5'-monophosphate <=> NADH + H+ + 6-Thioxanthine 5'-monophosphate  (cytosol)

7. 6-methylthiopurine 5'-monophosphate ribonucleotide:diphosphate (rxn11766), EC 2.4.2.8
   PRPP + 6-Methylmercaptopurine => PPi + 6-Methylthioinosine-5'-monophosphate  (cytosol)

8. 6-thioguanosine monophosphate:diphosphate (rxn11773), EC 2.4.2.8
   PRPP + Thioguanine <=> PPi + 6-Thioguanosine monophosphate  (cytosol)

9. 6-thioxanthine 5'-monophosphate:L-glutamine amido-ligase (rxn11772), EC 6.3.5.2
   PPi + AMP + L-Glutamate + H+ + 6-Thioguanosine monophosphate => H2O + ATP + L-Glutamine + 6-Thioxanthine 5'-monophosphate  (cytosol)